Riboflavin biosynthesis in Massilia cavernae

Class: Cofactor biosynthesis. Proteins placed by automatic annotation (unreviewed entries).

Sub-pathway: 2-hydroxy-3-oxobutyl phosphate from D-ribulose 5-phosphate
Step 1 of 1: 3,4-dihydroxy-2-butanone-4-phosphate synthase (EC 4.1.99.12). Genes: ribB (D3872_10930, A0A418XV86)
  D-ribulose 5-phosphate = (2S)-2-hydroxy-3-oxobutyl phosphate + formate + H(+) [RHEA:18457]

Sub-pathway: 5-amino-6-(D-ribitylamino)uracil from GTP
Step 1 of 4: GTP cyclohydrolase II (EC 3.5.4.25). Genes: ribA (D3872_01550, A0A418Y7Y5)
  GTP + 4 H2O = 2,5-diamino-6-hydroxy-4-(5-phosphoribosylamino)-pyrimidine + formate + 2 phosphate + 3 H(+) [RHEA:23704]
Step 2 of 4: diaminohydroxyphosphoribosylaminopyrimidine deaminase (EC 3.5.4.26); 5-amino-6-(5-phosphoribosylamino)uracil reductase (EC 1.1.1.193). Genes: ribD (D3872_10945, A0A418XV91)
  2,5-diamino-6-hydroxy-4-(5-phosphoribosylamino)-pyrimidine + H2O + H(+) = 5-amino-6-(5-phospho-D-ribosylamino)uracil + NH4(+) [RHEA:21868]
  5-amino-6-(5-phospho-D-ribitylamino)uracil + NADP(+) = 5-amino-6-(5-phospho-D-ribosylamino)uracil + NADPH + H(+) [RHEA:17845]

Sub-pathway: riboflavin from 2-hydroxy-3-oxobutyl phosphate and 5-amino-6-(D-ribitylamino)uracil
Step 1 of 2: 6,7-dimethyl-8-ribityllumazine synthase (EC 2.5.1.78). Genes: ribH (D3872_10925, A0A418XV87)
  (2S)-2-hydroxy-3-oxobutyl phosphate + 5-amino-6-(D-ribitylamino)uracil = 6,7-dimethyl-8-(1-D-ribityl)lumazine + phosphate + 2 H2O + H(+) [RHEA:26152]
